Arginine and proline metabolism in Micromonospora auratinigra DSM 44815
Subsystem of EMBL GEMs Micromonospora auratinigra DSM 44815, a genome-scale metabolic model of Micromonospora auratinigra DSM 44815. It holds 39 reactions and 40 genes.
The model file names no subsystems; reactions are grouped by the subsystem or pathway that their identifiers have in BiGG, VMH, KEGG or MetaCyc, so a group may be only a fragment of its pathway.

1. Acetylornithine deacetylase, EC 3.5.1.16
   N2-Acetyl-L-ornithine + H2O => Acetate + Ornithine  (cytosol)
   Genes: WP_091660855.1

2. Ornithine carbamoyltransferase, EC 2.1.3.3
   Carbamoyl phosphate + Ornithine <=> L-Citrulline + H+ + Phosphate  (cytosol)
   Genes: WP_091656856.1

3. Argininosuccinate synthase, EC 6.3.4.5
   L-Aspartate + ATP + L-Citrulline => AMP + N(omega)-(L-Arginino)succinate + H+ + Diphosphate  (cytosol)
   Genes: WP_091656864.1 or WP_091662990.1

4. Argininosuccinate lyase, EC 4.3.2.1
   N(omega)-(L-Arginino)succinate <=> L-Arginine + Fumarate  (cytosol)
   Genes: WP_091656868.1 or WP_091662990.1

5. Ornithine cyclodeaminase, EC 4.3.1.12
   Ornithine => Ammonium + L-Proline  (cytosol)
   Genes: WP_091671974.1

6. Proline dehydrogenase, EC 1.5.99.8
   FAD + L-Proline => 1-Pyrroline-5-carboxylate + FADH2 + H+  (cytosol)
   Genes: WP_091666497.1 or WP_091666682.1

7. 1-pyrroline-5-carboxylate dehydrogenase, EC 1.5.1.12
   1-Pyrroline-5-carboxylate + 2 H2O + NAD+ => L-Glutamate + H+ + NADH  (cytosol)
   Genes: WP_091666682.1 or WP_091670773.1

8. N-acetylglutamate synthase, EC 2.3.1.1
   Acetyl-CoA + L-Glutamate => N-Acetyl-L-glutamate + CoA + H+  (cytosol)
   Genes: WP_091656847.1 or WP_091670305.1

9. Acetylglutamate kinase, EC 2.7.2.8
   N-Acetyl-L-glutamate + ATP => N-Acetyl-L-glutamyl 5-phosphate + ADP  (cytosol)
   Genes: WP_091656850.1

10. N-acetyl-g-glutamyl-phosphate reductase, EC 1.2.1.38
   N-Acetyl-L-glutamate 5-semialdehyde + NADP+ + Phosphate <=> N-Acetyl-L-glutamyl 5-phosphate + H+ + NADPH  (cytosol)
   Genes: WP_091656843.1

11. Acetylornithine transaminase, EC 2.6.1.11
   N2-Acetyl-L-ornithine + 2-Oxoglutarate <=> N-Acetyl-L-glutamate 5-semialdehyde + L-Glutamate  (cytosol)
   Genes: WP_091656853.1

12. N-acetylornithine deacetylase
   N-Acetyl-L-glutamate 5-semialdehyde + H2O => Acetate + L-Glutamate 5-semialdehyde  (cytosol)
   Genes: WP_091660855.1

13. L-glutamate 5-semialdehyde dehydratase (spontaneous)
   L-Glutamate 5-semialdehyde => 1-Pyrroline-5-carboxylate + H+ + H2O  (cytosol)
   Genes: none (spontaneous)

14. Pyrroline-5-carboxylate reductase, EC 1.5.1.2
   1-Pyrroline-5-carboxylate + 2 H+ + NADPH => NADP+ + L-Proline  (cytosol)
   Genes: WP_091663974.1

15. Pyrroline-5-carboxylate reductase(nadh), EC 1.5.99.8
   1-Pyrroline-5-carboxylate + 2 H+ + NADH => NAD+ + L-Proline  (cytosol)
   Genes: WP_091663974.1

16. Glutamate 5-kinase, EC 2.7.2.11
   ATP + L-Glutamate => ADP + L-Glutamate 5-phosphate  (cytosol)
   Genes: WP_091666326.1

17. Glutamate-5-semialdehyde dehydrogenase, EC 1.2.1.41
   L-Glutamate 5-phosphate + H+ + NADPH => L-Glutamate 5-semialdehyde + NADP+ + Phosphate  (cytosol)
   Genes: WP_091666329.1

18. Glutamate 5 semialdehyde dehydrogenase, EC 1.2.1.41
   L-Glutamate 5-phosphate + H+ + NADH => L-Glutamate 5-semialdehyde + NAD+ + Phosphate  (cytosol)
   Genes: WP_091666329.1

19. 2-keto-4-methylthiobutyrate transamination, EC 2.6.1.5, 2.6.1.57
   L-Glutamate + 2-keto-4-methylthiobutyrate => 2-Oxoglutarate + L-Methionine  (cytosol)
   Genes: WP_091665801.1

20. 4-aminobutyrate transaminase, EC 2.6.1.19
   4-Aminobutanoate + 2-Oxoglutarate => L-Glutamate + Succinic semialdehyde  (cytosol)
   Genes: WP_091670655.1

21. Gamma-hydroxybutyrate dehydrogenase (NADH), EC 1.1.1.61
   H+ + NADH + Succinic semialdehyde <=> Gamma-hydroxybutyrate + NAD+  (cytosol)
   Genes: WP_091658576.1

22. Succinate-semialdehyde dehydrogenase (NAD), EC 1.2.1.24
   H2O + NAD+ + Succinic semialdehyde => 2 H+ + NADH + Succinate  (cytosol)
   Genes: WP_091656245.1 or WP_091670663.1 or (WP_091656171.1 and WP_091665368.1)

23. Succinate-semialdehyde dehydrogenase (NADP), EC 1.2.1.79
   H2O + NADP+ + Succinic semialdehyde => 2 H+ + NADPH + Succinate  (cytosol)
   Genes: WP_091656171.1 or WP_091656245.1 or WP_091656499.1 or WP_091665368.1 or WP_091670663.1 or (WP_091656171.1 and WP_091665368.1)

24. Ornithine transaminase, EC 2.6.1.13
   2-Oxoglutarate + Ornithine => L-Glutamate + L-Glutamate 5-semialdehyde  (cytosol)
   Genes: WP_091672665.1 or WP_091673079.1

25. Putrescine Transaminase, EC 2.6.1.82
   2-Oxoglutarate + Putrescine => 4-Aminobutanal + L-Glutamate  (cytosol)
   Genes: WP_091662157.1 or WP_091672665.1

26. Aminobutyraldehyde dehydrogenase, EC 1.2.1.3
   4-Aminobutanal + H2O + NAD+ => 4-Aminobutanoate + 2 H+ + NADH  (cytosol)
   Genes: WP_091658284.1 or WP_091669998.1 or WP_091670658.1

27. Adenosylmethionine decarboxylase, EC 4.1.1.50
   S-Adenosyl-L-methionine + H+ => S-Adenosylmethioninamine + CO2  (cytosol)

28. Spermidine synthase, EC 2.5.1.16
   S-Adenosylmethioninamine + Putrescine => 5-Methylthioadenosine + H+ + Spermidine  (cytosol)
   Genes: WP_091667994.1

29. 5  methylthioadenosine phosphorylase, EC 2.4.2.28
   5-Methylthioadenosine + Phosphate => Adenine + 5-Methylthio-5-deoxy-D-ribose 1-phosphate  (cytosol)
   Genes: WP_091670813.1

30. 5-methylthioribose-1-phosphate isomerase, EC 5.3.1.23
   5-Methylthio-5-deoxy-D-ribose 1-phosphate <=> 5-Methylthio-5-deoxy-D-ribulose 1-phosphate  (cytosol)
   Genes: WP_091670957.1

31. 5-Methylthio-5-deoxy-D-ribulose 1-phosphate dehydratase, EC 4.2.1.109
   5-Methylthio-5-deoxy-D-ribulose 1-phosphate => H2O + 2,3-diketo-5-methylthio-1-phosphopentane  (cytosol)

32. 2,3-diketo-5-methylthio-1-phosphopentane degradation reaction
   H2O + O2 + 2,3-diketo-5-methylthio-1-phosphopentane => Formate + 2 H+ + Phosphate + 2-keto-4-methylthiobutyrate  (cytosol)

33. 2,3-diketo-5-methylthio-1-phosphopentane degradation reaction
   3 H2O + 2 NAD+ + 2,3-diketo-5-methylthio-1-phosphopentane => Formate + 4 H+ + 2 NADH + Phosphate + 2-keto-4-methylthiobutyrate  (cytosol)

34. Glutathionylspermidine synthetase, EC 6.3.1.8, 6.3.1.9
   ATP + Reduced glutathione + Spermidine => ADP + Glutathionylspermidine + H+ + Phosphate  (cytosol)
   Genes: WP_091666498.1

35. Glutathionylspermidine amidase, EC 3.5.1.-, 3.5.1.78
   Glutathionylspermidine + H2O => Reduced glutathione + Spermidine  (cytosol)
   Genes: WP_091666498.1

36. Agmatinase, EC 3.5.3.11
   Agmatine + H2O => Putrescine + Urea  (cytosol)
   Genes: WP_091670616.1

37. Aminopeptidase (pro-gly)
   H2O + L-Prolinylglycine => Glycine + L-Proline  (cytosol)
   Genes: WP_091664195.1 or WP_091673435.1

38. Carbamoyl-phosphate synthase (glutamine-hydrolysing), EC 6.3.5.5
   2 ATP + L-Glutamine + H2O + Bicarbonate => 2 ADP + Carbamoyl phosphate + L-Glutamate + 2 H+ + Phosphate  (cytosol)
   Genes: WP_091656735.1 or WP_091656739.1

39. 5-methylthioribose kinase, EC 2.7.1.100
   5-Methylthio-D-ribose + ATP => ADP + H+ + 5-Methylthio-5-deoxy-D-ribose 1-phosphate  (cytosol)
   Genes: WP_091670957.1